Phytohormone action > signalling peptides > NCRP (non-cysteine-rich-peptide) category > IDL-peptide activity > IDA/IDL-peptide receptor (HAESA)
Lotus japonicus, MapMan bin assignment (PLAZA 5.0)

Identifier: 11.10.1.5.2
Parent bin: Phytohormone action > signalling peptides > NCRP (non-cysteine-rich-peptide) category > IDL-peptide activity

Genes assigned to this bin (5):
- Lj2g0015047
- Lj3g0023731
- Lj3g0026909
- Lj4g0015399
- Lj6g0019000
